Organism: Burkholderia gladioli BSR3. Proteins placed by automatic annotation (unreviewed entries).

Member: molybdopterin synthase (EC 2.8.1.12). Genes: bgla_1g23190 (F2LCR5)
  2 [molybdopterin-synthase sulfur-carrier protein]-C-terminal-Gly-aminoethanethioate + cyclic pyranopterin phosphate + H2O = molybdopterin + 2 [molybdopterin-synthase sulfur-carrier protein]-C-terminal Gly-Gly + 2 H(+) [RHEA:26333]
Member: molybdopterin adenylyltransferase (EC 2.7.7.75). Genes: bgla_1g09970 (F2L7Y4)
  molybdopterin + ATP + H(+) = adenylyl-molybdopterin + diphosphate [RHEA:31331]
Member: molybdopterin molybdotransferase (EC 2.10.1.1). Genes: bgla_1g10260 (F2L814), bgla_1g23210 (F2LCR7)
  adenylyl-molybdopterin + molybdate = Mo-molybdopterin + AMP + H(+) [RHEA:35047]
Member: GTP 3',8-cyclase (EC 4.1.99.22). Genes: moaA (bgla_1g10280, F2L816)
  GTP + AH2 + S-adenosyl-L-methionine = (8S)-3',8-cyclo-7,8-dihydroguanosine 5'-triphosphate + 5'-deoxyadenosine + L-methionine + A + H(+) [RHEA:49576]
Member: cyclic pyranopterin monophosphate synthase (EC 4.6.1.17). Genes: moaC (bgla_1g33320, F2LAD5)
  (8S)-3',8-cyclo-7,8-dihydroguanosine 5'-triphosphate = cyclic pyranopterin phosphate + diphosphate [RHEA:49580]

Pathway: molybdopterin biosynthesis (cofactor biosynthesis) in Burkholderia gladioli BSR3.
